# Carbohydrate metabolism > starch metabolism > degradation > sugar translocation

Organism: Coffea canephora
Source: MapMan bin assignment (PLAZA 5.0)

Carbohydrate metabolism > starch metabolism > degradation > sugar translocation > maltose transporter (MEX) (1):
Cc10_g12920

Carbohydrate metabolism > starch metabolism > degradation > sugar translocation > glucose transporter (GlcT) (1):
Cc07_g08710

Identifier: 3.2.3.4
Parent bin: Carbohydrate metabolism > starch metabolism > degradation
Child terms with annotated genes: Carbohydrate metabolism > starch metabolism > degradation > sugar translocation > maltose transporter (MEX) (1); Carbohydrate metabolism > starch metabolism > degradation > sugar translocation > glucose transporter (GlcT) (1)
